DUMP biosynthesis in Nocardioides terrae

Class: Pyrimidine metabolism. Proteins placed by automatic annotation (unreviewed entries).

Sub-pathway: dUMP from dCTP
Step 1 of 1: dCTP deaminase (dUMP-forming) (EC 3.5.4.30). Genes: dcd (SAMN04487968_102235, A0A1I1ETN4)
  dCTP + 2 H2O = dUMP + NH4(+) + diphosphate [RHEA:19205]

Sub-pathway: dUMP from dCTP (dUTP route)
Step 2 of 2: dUTP diphosphatase (EC 3.6.1.23). Genes: dut (SAMN04487968_10357, A0A1I1FMG5)
  dUTP + H2O = dUMP + diphosphate + H(+) [RHEA:10248]
